Organism: Streptomyces luteoverticillatus. Proteins placed by automatic annotation (unreviewed entries).

Member: D-alanine--D-alanine ligase (EC 6.3.2.4). Genes: ddl (EKH77_23335, A0A3Q9FWL8)
  2 D-alanine + ATP = D-alanyl-D-alanine + ADP + phosphate + H(+) [RHEA:11224]
Member: UDP-N-acetylmuramate dehydrogenase (EC 1.3.1.98). Genes: murB (EKH77_14090, A0A3S9PIL5)
  UDP-N-acetyl-alpha-D-muramate + NADP(+) = UDP-N-acetyl-3-O-(1-carboxyvinyl)-alpha-D-glucosamine + NADPH + H(+) [RHEA:12248]
Member: UDP-N-acetylmuramoyl-L-alanine--D-glutamate ligase (EC 6.3.2.9). Genes: murD (EKH77_08100, A0A3S9PFK4)
  UDP-N-acetyl-alpha-D-muramoyl-L-alanine + D-glutamate + ATP = UDP-N-acetyl-alpha-D-muramoyl-L-alanyl-D-glutamate + ADP + phosphate + H(+) [RHEA:16429]
Member: UDP-N-acetylglucosamine 1-carboxyvinyltransferase (EC 2.5.1.7). Genes: murA (EKH77_11905, A0A3S9PHG2)
  phosphoenolpyruvate + UDP-N-acetyl-alpha-D-glucosamine = UDP-N-acetyl-3-O-(1-carboxyvinyl)-alpha-D-glucosamine + phosphate [RHEA:18681]
Member: UDP-N-acetylmuramate--L-alanine ligase (EC 6.3.2.8). Genes: murC (EKH77_25060, A0A3Q9G2J1)
  UDP-N-acetyl-alpha-D-muramate + L-alanine + ATP = UDP-N-acetyl-alpha-D-muramoyl-L-alanine + ADP + phosphate + H(+) [RHEA:23372]
Member: UDP-N-acetylmuramoyl-L-alanyl-D-glutamate--2,6-diaminopimelate ligase (EC 6.3.2.13). Genes: murE (EKH77_08115, A0A3Q9FU98)
  UDP-N-acetyl-alpha-D-muramoyl-L-alanyl-D-glutamate + meso-2,6-diaminopimelate + ATP = UDP-N-acetyl-alpha-D-muramoyl-L-alanyl-gamma-D-glutamyl-meso-2,6-diaminopimelate + ADP + phosphate + H(+) [RHEA:23676]
Member: UDP-N-acetylmuramoyl-tripeptide--D-alanyl-D-alanine ligase (EC 6.3.2.10). Genes: murF (EKH77_08110, A0A3Q9FUT8)
  D-alanyl-D-alanine + UDP-N-acetyl-alpha-D-muramoyl-L-alanyl-gamma-D-glutamyl-meso-2,6-diaminopimelate + ATP = UDP-N-acetyl-alpha-D-muramoyl-L-alanyl-gamma-D-glutamyl-meso-2,6-diaminopimeloyl-D-alanyl-D-alanine + ADP + phosphate + H(+) [RHEA:28374]
Member: phospho-N-acetylmuramoyl-pentapeptide-transferase (EC 2.7.8.13). Genes: mraY (EKH77_08105, A0A3S9PFR0)
  UDP-N-acetyl-alpha-D-muramoyl-L-alanyl-gamma-D-glutamyl-meso-2,6-diaminopimeloyl-D-alanyl-D-alanine + di-trans,octa-cis-undecaprenyl phosphate = di-trans,octa-cis-undecaprenyl diphospho-N-acetyl-alpha-D-muramoyl-L-alanyl-D-glutamyl-meso-2,6-diaminopimeloyl-D-alanyl-D-alanine + UMP [RHEA:28386]
Member: undecaprenyldiphospho-muramoylpentapeptide beta-N-acetylglucosaminyltransferase (EC 2.4.1.227). Genes: murG (EKH77_08090, A0A3Q9FVM2)
  di-trans,octa-cis-undecaprenyl diphospho-N-acetyl-alpha-D-muramoyl-L-alanyl-D-glutamyl-meso-2,6-diaminopimeloyl-D-alanyl-D-alanine + UDP-N-acetyl-alpha-D-glucosamine = di-trans,octa-cis-undecaprenyl diphospho-[N-acetyl-alpha-D-glucosaminyl-(1->4)]-N-acetyl-alpha-D-muramoyl-L-alanyl-D-glutamyl-meso-2,6-diaminopimeloyl-D-alanyl-D-alanine + UDP + H(+) [RHEA:31227]
Member: lipid II isoglutaminyl synthase (glutamine-hydrolyzing) (EC 6.3.5.13). Genes: murT (EKH77_28785, A0A3Q9G2U0)
  beta-D-GlcNAc-(1->4)-Mur2Ac(oyl-L-Ala-gamma-D-Glu-L-Lys-D-Ala-D-Ala)-di-trans,octa-cis-undecaprenyl diphosphate + L-glutamine + ATP + H2O = beta-D-GlcNAc-(1->4)-Mur2Ac(oyl-L-Ala-D-isoglutaminyl-L-Lys-D-Ala-D-Ala)-di-trans,octa-cis-undecaprenyl diphosphate + L-glutamate + ADP + phosphate + H(+) [RHEA:57928]
  beta-D-GlcNAc-(1->4)-Mur2Ac(oyl-L-Ala-gamma-D-Glu-L-Lys-D-Ala-D-Ala)-di-trans,octa-cis-undecaprenyl diphosphate + ATP = beta-D-GlcNAc-(1->4)-Mur2Ac(oyl-L-Ala-gamma-D-O-P-Glu-L-Lys-D-Ala-D-Ala)-di-trans,octa-cis-undecaprenyl diphosphate + ADP [RHEA:59488]
  beta-D-GlcNAc-(1->4)-Mur2Ac(oyl-L-Ala-gamma-D-O-P-Glu-L-Lys-D-Ala-D-Ala)-di-trans,octa-cis-undecaprenyl diphosphate + NH4(+) = beta-D-GlcNAc-(1->4)-Mur2Ac(oyl-L-Ala-D-isoglutaminyl-L-Lys-D-Ala-D-Ala)-di-trans,octa-cis-undecaprenyl diphosphate + phosphate + H(+) [RHEA:57932]
Other members. Genes: EKH77_03140 (A0A3Q9FSS2), EKH77_19360 (A0A3Q9G110), EKH77_20125 (A0A3Q9G1R5), EKH77_30035 (A0A3Q9G4V2), EKH77_22665 (A0A3Q9G5B4), EKH77_08410 (A0A3S9PFV5), EKH77_18480 (A0A3S9PKQ6), EKH77_22670 (A0A3S9PMP8), EKH77_29910 (A0A3S9PRB1)

Pathway: peptidoglycan biosynthesis (cell wall biogenesis) in Streptomyces luteoverticillatus.
